Pathway: Chlorocyclohexane and chlorobenzene degradation - Candidatus Koribacter versatilis
KEGG pathway aba00361
Organism: Candidatus Koribacter versatilis (Prokaryotes > Bacteria > Acidobacteriota > Korobacter)
Genes are placed on KEGG's reference pathway by orthology. The organism may not use every step.
Class: Metabolism > Xenobiotics biodegradation and metabolism

Reactions:
  2,5-Dichloro-carboxymethylenebut-2-en-4-olide => 2,5-Dichloro-4-oxohex-2-enedioate. 2,5-Dichloro-carboxymethylenebut-2-en-4-olide + H2O <=> 2,5-Dichloro-4-oxohex-2-enedioate (R06835, EC 3.1.1.45). Catalysed by carboxymethylenebutenolidase: Acid345_2787, Acid345_1173.
  Chloroacetic acid => Glycolate. Chloroacetic acid + H2O <=> Glycolate + Hydrochloric acid (R05287, EC 3.8.1.2). Catalysed by 2-haloacid dehalogenase: Acid345_4292.
  cis-2-Chloro-4-carboxymethylenebut-2-en-1,4-olide => 2-Chloromaleylacetate. cis-2-Chloro-4-carboxymethylenebut-2-en-1,4-olide + H2O <=> 2-Chloromaleylacetate (R05511, EC 3.1.1.45). Catalysed by carboxymethylenebutenolidase: Acid345_2787, Acid345_1173.
  trans-4-Carboxymethylenebut-2-en-4-olide => 2-Maleylacetate. trans-4-Carboxymethylenebut-2-en-4-olide + H2O <=> 2-Maleylacetate (R06838, EC 3.1.1.45). Catalysed by carboxymethylenebutenolidase: Acid345_2787, Acid345_1173.
  cis-4-Carboxymethylenebut-2-en-4-olide => 2-Maleylacetate. cis-4-Carboxymethylenebut-2-en-4-olide + H2O <=> 2-Maleylacetate (R03893, EC 3.1.1.45). Catalysed by carboxymethylenebutenolidase: Acid345_2787, Acid345_1173.
  Protoanemonin => cis-Acetylacrylate. Protoanemonin + H2O <=> cis-Acetylacrylate (R05510, EC 3.1.1.45). Catalysed by carboxymethylenebutenolidase: Acid345_2787, Acid345_1173.
  2,3,5-Trichlorodienelactone => 2,3,5-Trichloromaleylacetate. 2,3,5-Trichlorodienelactone + H2O <=> 2,3,5-Trichloromaleylacetate (R09136, EC 3.1.1.45). Catalysed by carboxymethylenebutenolidase: Acid345_2787, Acid345_1173.
